A pathway in Rattus norvegicus.

Interactions (the order is not curated; it follows the arrows of the diagram):
1. Ctcf [nucleus] binds Enhancer [nucleus] (inhibited by Hypoxia [nucleus])
2. Enhancer drives transcription or translation of Msmp [nucleus]
3. Msmp [nucleus] -> Msmp (dashed line)
4. Msmp binds Ccr2
5. Ccr2 -> [MAPK signaling]
6. [MAPK signaling] -> [Angiogenesis] (dashed line)

Genes and proteins (3): Ccr2, Msmp, Ctcf

This is the pathway: MSMP expression regulation in cancer cells and its pro-angiogenic role in ovarian tumors
Rattus norvegicus pathway, WikiPathways WP4397
This pathway was inferred from Homo sapiens pathway WP4397.gpml (WP4397_r137392) with a 100.0% conversion rate.
Classified as: neoplastic cell; ovarian cancer; endothelial cell; CC chemokine mediated signaling pathway; cancer pathway

Proposed model for regulation of MSMP expression in cancer cells under hypoxic conditions and the proangiogenic role of MSMP in ovarian tumors.

The recruitment of the transcriptional repressor CTCF to the MSMP enhancer region is regulated by changes in H3 acetylation of the MSMP enhancer. In hypoxic conditions, the repressor-enhancer binding is disrupted, leading to increased expression of MSMP. Secretion of MSMP triggers MAPK signaling in endothelial cells (presumably via CCR2 signaling), which promotes angiogenesis. 

This suggests that MSMP inhibition in combination with antiangiogenesis drugs (anti-VEGF) could be a new strategy to overcome resistance to antiangiogenesis therapy.

Description adapted from Mitamura et al.

Linked pathways: MAPK signaling; Angiogenesis
Diagram labels: Endothelial cell; Nucleus; Tumor cell
References:
- Mitamura T et al. (2018) Induction of anti-VEGF therapy resistance by upregulated expression of microseminoprotein (MSMP). Oncogene. PMID 29059175